One subsystem of AGORA2 Dorea longicatena ERR1203969, a genome-scale metabolic model of Dorea longicatena ERR1203969, version 2.01: 122 reactions and 101 genes.

reaction | equation | compartment | EC | gene rule | PMID
trans-4-hydroxy-L-proline transport | trans-4-hydroxy-L-proline [extracellular space] + H+ [extracellular space] ⇌ trans-4-hydroxy-L-proline [cytosol] + H+ [cytosol] | several | - | - | -
Acetaldehyde Reversible Transport | Acetaldehyde [extracellular space] ⇌ Acetaldehyde [cytosol] | several | - | - | -
N-Acetyl-D-glucosamine transport via PEP:Pyr PTS | N-acetyl-D-glucosamine [extracellular space] + Phosphoenolpyruvate [cytosol] → N-acetyl-D-glucosamine 6-phosphate(2-) [cytosol] + Pyruvate [cytosol] | several | 2.7.1.69 | unknown genes and (ERR1203969.contigs.RAST.CDS.1168 or ERR1203969.contigs.RAST.CDS.1626) | -
N-acetylneuraminic acid uptake via ABC transporter | N-acetylneuraminate [extracellular space] + ATP [cytosol] + H2O [cytosol] → N-acetylneuraminate [cytosol] + ADP [cytosol] + H+ [cytosol] + phosphate [cytosol] | several | - | - | -
acetate transporter | Acetate [extracellular space] ⇌ Acetate [cytosol] | several | - | - | -
Adenosylcobalamin transport via ABC system | Adenosylcobalamin [extracellular space] + ATP [cytosol] + H2O [cytosol] → Adenosylcobalamin [cytosol] + ADP [cytosol] + H+ [cytosol] + phosphate [cytosol] | several | - | ERR1203969.contigs.RAST.CDS.1467 and ERR1203969.contigs.RAST.CDS.1465 and ERR1203969.contigs.RAST.CDS.1466 | -
L-alanyl-L-aspartate transport via ABC system | L-alanyl-L-aspartate [extracellular space] + ATP [cytosol] + H2O [cytosol] → ADP [cytosol] + L-alanyl-L-aspartate [cytosol] + H+ [cytosol] + phosphate [cytosol] | several | - | ERR1203969.contigs.RAST.CDS.2344 or ERR1203969.contigs.RAST.CDS.2346 or ERR1203969.contigs.RAST.CDS.2345 or ERR1203969.contigs.RAST.CDS.2348 | -
L-alanyl-L-glutamine transport via ABC system | L-alanyl-L-glutamine [extracellular space] + ATP [cytosol] + H2O [cytosol] → ADP [cytosol] + L-alanyl-L-glutamine [cytosol] + H+ [cytosol] + phosphate [cytosol] | several | - | ERR1203969.contigs.RAST.CDS.2344 or ERR1203969.contigs.RAST.CDS.2346 or ERR1203969.contigs.RAST.CDS.2345 or ERR1203969.contigs.RAST.CDS.2348 | -
L-alanyl-L-glutamate transport via ABC system | L-alanyl-L-glutamate [extracellular space] + ATP [cytosol] + H2O [cytosol] → ADP [cytosol] + L-alanyl-L-glutamate [cytosol] + H+ [cytosol] + phosphate [cytosol] | several | - | ERR1203969.contigs.RAST.CDS.2344 or ERR1203969.contigs.RAST.CDS.2346 or ERR1203969.contigs.RAST.CDS.2345 or ERR1203969.contigs.RAST.CDS.2348 | -
L-alanylglycine transport via ABC system | L-alanylglycine [extracellular space] + ATP [cytosol] + H2O [cytosol] → ADP [cytosol] + L-alanylglycine [cytosol] + H+ [cytosol] + phosphate [cytosol] | several | - | ERR1203969.contigs.RAST.CDS.2344 or ERR1203969.contigs.RAST.CDS.2346 or ERR1203969.contigs.RAST.CDS.2345 or ERR1203969.contigs.RAST.CDS.2348 | -
L-alanyl-L-histidine transport via ABC system | L-alanyl-L-histidine [extracellular space] + ATP [cytosol] + H2O [cytosol] → ADP [cytosol] + L-alanyl-L-histidine [cytosol] + H+ [cytosol] + phosphate [cytosol] | several | - | ERR1203969.contigs.RAST.CDS.2344 or ERR1203969.contigs.RAST.CDS.2346 or ERR1203969.contigs.RAST.CDS.2345 or ERR1203969.contigs.RAST.CDS.2348 | -
L-alanyl-L-leucine transport via ABC system | L-alanyl-L-leucine [extracellular space] + ATP [cytosol] + H2O [cytosol] → ADP [cytosol] + L-alanyl-L-leucine [cytosol] + H+ [cytosol] + phosphate [cytosol] | several | - | ERR1203969.contigs.RAST.CDS.2344 or ERR1203969.contigs.RAST.CDS.2346 or ERR1203969.contigs.RAST.CDS.2345 or ERR1203969.contigs.RAST.CDS.2348 | -
L-alanyl-L-threonine transport via ABC system | L-alanyl-L-threonine [extracellular space] + ATP [cytosol] + H2O [cytosol] → ADP [cytosol] + L-alanyl-L-threonine [cytosol] + H+ [cytosol] + phosphate [cytosol] | several | - | ERR1203969.contigs.RAST.CDS.2344 or ERR1203969.contigs.RAST.CDS.2346 or ERR1203969.contigs.RAST.CDS.2345 or ERR1203969.contigs.RAST.CDS.2348 | -
Alanine-Sodium symporter | L-alanine [extracellular space] + Sodium [extracellular space] ⇌ L-alanine [cytosol] + Sodium [cytosol] | several | - | ERR1203969.contigs.RAST.CDS.2262 or ERR1203969.contigs.RAST.CDS.204 | -
arbutin transport via PEP:Pyr PTS | Arbutin [extracellular space] + Phosphoenolpyruvate [cytosol] → Arbutin 6-phosphate [cytosol] + Pyruvate [cytosol] | several | - | unknown genes and (ERR1203969.contigs.RAST.CDS.1626 or ERR1203969.contigs.RAST.CDS.1168) and unknown gene | -
L-arabinose transport via ABC system | L-arabinose [extracellular space] + ATP [cytosol] + H2O [cytosol] → ADP [cytosol] + L-arabinose [cytosol] + H+ [cytosol] + phosphate [cytosol] | several | 3.6.3.17 | ((ERR1203969.contigs.RAST.CDS.1852 or ERR1203969.contigs.RAST.CDS.156) and (ERR1203969.contigs.RAST.CDS.285 or ERR1203969.contigs.RAST.CDS.1851 or ERR1203969.contigs.RAST.CDS.155) and (ERR1203969.contigs.RAST.CDS.154 or ERR1203969.contigs.RAST.CDS.1850 or ERR1203969.contigs.RAST.CDS.286)) or (ERR1203969.contigs.RAST.CDS.1756 or ERR1203969.contigs.RAST.CDS.1853) or unknown genes and ERR1203969.contigs.RAST.CDS.2812) | -
Biotin transport via ABC system | ATP [cytosol] + Biotin [extracellular space] + H2O [cytosol] → ADP [cytosol] + Biotin [cytosol] + H+ [cytosol] + phosphate [cytosol] | several | - | ERR1203969.contigs.RAST.CDS.1764 or ERR1203969.contigs.RAST.CDS.369 | -
Calcium transport via proton antiport, irreversible | calcium(2+) [extracellular space] + H+ [cytosol] → calcium(2+) [cytosol] + H+ [extracellular space] | several | - | - | -
Cob(1)alamin transport via ABC system | ATP [cytosol] + Cob(I)alamin [extracellular space] + H2O [cytosol] → ADP [cytosol] + Cob(I)alamin [cytosol] + H+ [cytosol] + phosphate [cytosol] | several | 3.6.3.33 | ERR1203969.contigs.RAST.CDS.1466 and ERR1203969.contigs.RAST.CDS.1467 and ERR1203969.contigs.RAST.CDS.1465 and unknown gene | -
Cob(II)alamin transport via ABC system | ATP [cytosol] + Cob(II)alamin [extracellular space] + H2O [cytosol] → ADP [cytosol] + Cob(II)alamin [cytosol] + H+ [cytosol] + phosphate [cytosol] | several | - | ERR1203969.contigs.RAST.CDS.1467 and ERR1203969.contigs.RAST.CDS.1465 and ERR1203969.contigs.RAST.CDS.1466 | -
cadmium transport out via ABC system | ATP [cytosol] + Cadmium [cytosol] + H2O [cytosol] → ADP [cytosol] + Cadmium [extracellular space] + H+ [cytosol] + phosphate [cytosol] | several | 3.6.3.3, 3.6.3.46 | ERR1203969.contigs.RAST.CDS.292 or ERR1203969.contigs.RAST.CDS.300 or ERR1203969.contigs.RAST.CDS.2567 or ERR1203969.contigs.RAST.CDS.299 | -
cellobiose transport via PEPPyr PTS | cellobiose [extracellular space] + Phosphoenolpyruvate [cytosol] → 6-Phospho-beta-D-glucosyl-(1,4)-D-glucose [cytosol] + Pyruvate [cytosol] | several | - | ERR1203969.contigs.RAST.CDS.1759 and unknown gene | -
L-cysteinylglycine transport via ABC system | ATP [cytosol] + L-cysteinylglycine [extracellular space] + H2O [cytosol] → ADP [cytosol] + L-cysteinylglycine [cytosol] + H+ [cytosol] + phosphate [cytosol] | several | - | ERR1203969.contigs.RAST.CDS.2344 or ERR1203969.contigs.RAST.CDS.2346 or ERR1203969.contigs.RAST.CDS.2345 or ERR1203969.contigs.RAST.CDS.2348 | -
CO2 Transporter via Diffusion | CO2 [extracellular space] ⇌ CO2 [cytosol] | several | - | - | -
cobalt transport in/out via permease (no H+) | Co2+ [cytosol] ⇌ Co2+ [extracellular space] | several | - | ERR1203969.contigs.RAST.CDS.2865 | -
chromate transport out via proton antiport | chromate [cytosol] + H+ [extracellular space] ⇌ chromate [extracellular space] + H+ [cytosol] | several | - | ERR1203969.contigs.RAST.CDS.2340 or ERR1203969.contigs.RAST.CDS.2341 | -
L-cysteine transport via ABC system | ATP [cytosol] + L-cysteine [extracellular space] + H2O [cytosol] → ADP [cytosol] + L-cysteine [cytosol] + H+ [cytosol] + phosphate [cytosol] | several | 3.6.3.21 | ERR1203969.contigs.RAST.CDS.2660 | -
M-diaminopimelic acid ABC transport | meso-2,6-Diaminoheptanedioate [extracellular space] + ATP [cytosol] + H2O [cytosol] → meso-2,6-Diaminoheptanedioate [cytosol] + ADP [cytosol] + H+ [cytosol] + phosphate [cytosol] | several | - | - | -
Fatty acid (dodecanoate) transport via facilitated irreversible diffusion | laurate [extracellular space] ⇌ laurate [cytosol] | several | - | - | -
2-dehydro-3-deoxy-D-gluconate transport via proton symport, reversible | 2-Dehydro-3-deoxy-D-gluconate [extracellular space] + H+ [extracellular space] ⇌ 2-Dehydro-3-deoxy-D-gluconate [cytosol] + H+ [cytosol] | several | - | ERR1203969.contigs.RAST.CDS.2522 or ERR1203969.contigs.RAST.CDS.2802 | -
Dextrin uptake via ABC transporter | ATP [cytosol] + Dextrin [extracellular space] + H2O [cytosol] → ADP [cytosol] + Dextrin [cytosol] + H+ [cytosol] + phosphate [cytosol] | several | - | - | -
Deoxyribose transport via ABC system | ATP [cytosol] + 2-deoxy-D-ribose [extracellular space] + H2O [cytosol] → ADP [cytosol] + 2-deoxy-D-ribose [cytosol] + H+ [cytosol] + phosphate [cytosol] | several | - | unknown gene and (ERR1203969.contigs.RAST.CDS.277 or ERR1203969.contigs.RAST.CDS.279 or ERR1203969.contigs.RAST.CDS.1810) and unknown genes | -
ethanol reversible transport via proton symport | Ethanol [extracellular space] + H+ [extracellular space] ⇌ Ethanol [cytosol] + H+ [cytosol] | several | - | - | -
iron (II) transport via ABC system | ATP [cytosol] + Fe2+ [extracellular space] + H2O [cytosol] → ADP [cytosol] + Fe2+ [cytosol] + H+ [cytosol] + phosphate [cytosol] | several | - | ERR1203969.contigs.RAST.CDS.2574 or ERR1203969.contigs.RAST.CDS.38 | -
iron (III) transport via ABC system | ATP [cytosol] + Fe3+ [extracellular space] + H2O [cytosol] → ADP [cytosol] + Fe3+ [cytosol] + H+ [cytosol] + phosphate [cytosol] | several | 3.6.3.30 | - | -
Folate Transport via Proton Symport | Folate [extracellular space] + H+ [extracellular space] ⇌ Folate [cytosol] + H+ [cytosol] | several | - | - | -
formate transport in via proton symport | Formate [extracellular space] + H+ [extracellular space] ⇌ Formate [cytosol] + H+ [cytosol] | several | - | ERR1203969.contigs.RAST.CDS.2198 | -
D-fructose transport via PEP:Pyr PTS | D-Fructose [extracellular space] + Phosphoenolpyruvate [cytosol] → D-Fructose 1-phosphate [cytosol] + Pyruvate [cytosol] | several | - | ERR1203969.contigs.RAST.CDS.1426 and (ERR1203969.contigs.RAST.CDS.1168 or ERR1203969.contigs.RAST.CDS.1626) and ERR1203969.contigs.RAST.CDS.1426 and ERR1203969.contigs.RAST.CDS.1426 and unknown gene | -
Transport of D-Fructose via Uniport | D-Fructose [extracellular space] ⇌ D-Fructose [cytosol] | several | - | - | -
Galactitol transport via PEP:Pyr PTS | galactitol [extracellular space] + Phosphoenolpyruvate [cytosol] → Galactitol 1-phosphate [cytosol] + Pyruvate [cytosol] | several | - | (ERR1203969.contigs.RAST.CDS.1626 or ERR1203969.contigs.RAST.CDS.1168) and unknown genes | -
D-galactose transport via ABC system | ATP [cytosol] + D-Galactose [extracellular space] + H2O [cytosol] → ADP [cytosol] + D-Galactose [cytosol] + H+ [cytosol] + phosphate [cytosol] | several | 3.6.3.17 | ERR1203969.contigs.RAST.CDS.188 and (ERR1203969.contigs.RAST.CDS.187 or ERR1203969.contigs.RAST.CDS.278) and (ERR1203969.contigs.RAST.CDS.335 or ERR1203969.contigs.RAST.CDS.192) | -
D-glucosamine transport via PEP:Pyr PTS | D-Glucosamine [extracellular space] + Phosphoenolpyruvate [cytosol] → D-Glucosamine 6-phosphate [cytosol] + Pyruvate [cytosol] | several | - | unknown gene and (ERR1203969.contigs.RAST.CDS.1168 or ERR1203969.contigs.RAST.CDS.1626) | -
glucosamine transport (proton symport) | D-Glucosamine [extracellular space] + H+ [extracellular space] ⇌ D-Glucosamine [cytosol] + H+ [cytosol] | several | - | - | -
D-glucose transport via ABC system | ATP [cytosol] + D-glucose [extracellular space] + H2O [cytosol] → ADP [cytosol] + D-glucose [cytosol] + H+ [cytosol] + phosphate [cytosol] | several | 3.6.3.17 | ((ERR1203969.contigs.RAST.CDS.156 or ERR1203969.contigs.RAST.CDS.1852) and (ERR1203969.contigs.RAST.CDS.154 or ERR1203969.contigs.RAST.CDS.1850 or ERR1203969.contigs.RAST.CDS.286) and (ERR1203969.contigs.RAST.CDS.285 or ERR1203969.contigs.RAST.CDS.155 or ERR1203969.contigs.RAST.CDS.1851)) or (ERR1203969.contigs.RAST.CDS.1853 or ERR1203969.contigs.RAST.CDS.1756) | -
D-glucose transport via PEP:Pyr PTS | D-glucose [extracellular space] + Phosphoenolpyruvate [cytosol] → D-Glucose 6-phosphate [cytosol] + Pyruvate [cytosol] | several | - | unknown genes and (ERR1203969.contigs.RAST.CDS.1626 or ERR1203969.contigs.RAST.CDS.1168)) or (ERR1203969.contigs.RAST.CDS.275 and ERR1203969.contigs.RAST.CDS.275) | -
L-glutamine transport via ABC system | ATP [cytosol] + L-glutamine [extracellular space] + H2O [cytosol] → ADP [cytosol] + L-glutamine [cytosol] + H+ [cytosol] + phosphate [cytosol] | several | 3.6.3.21 | unknown gene and ERR1203969.contigs.RAST.CDS.1576 and ERR1203969.contigs.RAST.CDS.1575 | -
L-glutamate transport via ABC system | ATP [cytosol] + L-glutamate [extracellular space] + H2O [cytosol] → ADP [cytosol] + L-glutamate [cytosol] + H+ [cytosol] + phosphate [cytosol] | several | 3.6.3.21 | ERR1203969.contigs.RAST.CDS.1103 | -
L-glutamate transport via proton symport, reversible | L-glutamate [extracellular space] + H+ [extracellular space] ⇌ L-glutamate [cytosol] + H+ [cytosol] | several | - | ERR1203969.contigs.RAST.CDS.1974 or ERR1203969.contigs.RAST.CDS.560 | -
Glycyl-L-asparagine transport via ABC system | ATP [cytosol] + Glycyl-L-asparagine [extracellular space] + H2O [cytosol] → ADP [cytosol] + Glycyl-L-asparagine [cytosol] + H+ [cytosol] + phosphate [cytosol] | several | - | ERR1203969.contigs.RAST.CDS.2344 or ERR1203969.contigs.RAST.CDS.2346 or ERR1203969.contigs.RAST.CDS.2345 or ERR1203969.contigs.RAST.CDS.2348 | -
Glycyl-L-aspartate transport via ABC system | ATP [cytosol] + Glycyl-L-aspartate [extracellular space] + H2O [cytosol] → ADP [cytosol] + Glycyl-L-aspartate [cytosol] + H+ [cytosol] + phosphate [cytosol] | several | - | ERR1203969.contigs.RAST.CDS.2344 or ERR1203969.contigs.RAST.CDS.2346 or ERR1203969.contigs.RAST.CDS.2345 or ERR1203969.contigs.RAST.CDS.2348 | -
Gly-Cys ABC transporter | ATP [cytosol] + Gly-Cys [extracellular space] + H2O [cytosol] → ADP [cytosol] + Gly-Cys [cytosol] + H+ [cytosol] + phosphate [cytosol] | several | - | ERR1203969.contigs.RAST.CDS.2344 or ERR1203969.contigs.RAST.CDS.2346 or ERR1203969.contigs.RAST.CDS.2345 or ERR1203969.contigs.RAST.CDS.2348 | -
Glycerol Transport via Channel | Glycerol [cytosol] ⇌ Glycerol [extracellular space] | several | - | ERR1203969.contigs.RAST.CDS.567 | -
Glycyl-L-glutamine transport via ABC system | ATP [cytosol] + Glycyl-L-glutamine [extracellular space] + H2O [cytosol] → ADP [cytosol] + Glycyl-L-glutamine [cytosol] + H+ [cytosol] + phosphate [cytosol] | several | - | ERR1203969.contigs.RAST.CDS.2344 or ERR1203969.contigs.RAST.CDS.2346 or ERR1203969.contigs.RAST.CDS.2345 or ERR1203969.contigs.RAST.CDS.2348 | -
Glycyl-L-glutamate transport via ABC system | ATP [cytosol] + Glycyl-L-glutamate [extracellular space] + H2O [cytosol] → ADP [cytosol] + Glycyl-L-glutamate [cytosol] + H+ [cytosol] + phosphate [cytosol] | several | - | ERR1203969.contigs.RAST.CDS.2344 or ERR1203969.contigs.RAST.CDS.2346 or ERR1203969.contigs.RAST.CDS.2345 or ERR1203969.contigs.RAST.CDS.2348 | -
Transport of Glycylleucine by the Apical Pept1 Amino Acid Transporters | Glycylleucine [extracellular space] + H+ [extracellular space] → Glycylleucine [cytosol] + H+ [cytosol] | several | - | ERR1203969.contigs.RAST.CDS.2344 or ERR1203969.contigs.RAST.CDS.2346 or ERR1203969.contigs.RAST.CDS.2345 or ERR1203969.contigs.RAST.CDS.2348 | -
Glycyl-L-methionine transport via ABC system | ATP [cytosol] + Glycyl-L-methionine [extracellular space] + H2O [cytosol] → ADP [cytosol] + Glycyl-L-methionine [cytosol] + H+ [cytosol] + phosphate [cytosol] | several | - | ERR1203969.contigs.RAST.CDS.2344 or ERR1203969.contigs.RAST.CDS.2346 or ERR1203969.contigs.RAST.CDS.2345 or ERR1203969.contigs.RAST.CDS.2348 | -
Glycyl-L-phenylalanine transport via ABC system | ATP [cytosol] + Glycylphenylalanine [extracellular space] + H2O [cytosol] → ADP [cytosol] + Glycylphenylalanine [cytosol] + H+ [cytosol] + phosphate [cytosol] | several | - | ERR1203969.contigs.RAST.CDS.2344 or ERR1203969.contigs.RAST.CDS.2346 or ERR1203969.contigs.RAST.CDS.2345 or ERR1203969.contigs.RAST.CDS.2348 | -
Glycyl-L-proline transport via ABC system | ATP [cytosol] + Glycylproline [extracellular space] + H2O [cytosol] → ADP [cytosol] + Glycylproline [cytosol] + H+ [cytosol] + phosphate [cytosol] | several | - | ERR1203969.contigs.RAST.CDS.2344 or ERR1203969.contigs.RAST.CDS.2346 or ERR1203969.contigs.RAST.CDS.2345 or ERR1203969.contigs.RAST.CDS.2348 | -
Glycyl-L-tyrosine transport via ABC system | ATP [cytosol] + Glycyl-L-tyrosine [extracellular space] + H2O [cytosol] → ADP [cytosol] + Glycyl-L-tyrosine [cytosol] + H+ [cytosol] + phosphate [cytosol] | several | - | ERR1203969.contigs.RAST.CDS.2344 or ERR1203969.contigs.RAST.CDS.2346 or ERR1203969.contigs.RAST.CDS.2345 or ERR1203969.contigs.RAST.CDS.2348 | -
glycine reversible transport via sodium symport | Glycine [extracellular space] + Sodium [extracellular space] ⇌ Glycine [cytosol] + Sodium [cytosol] | several | - | ERR1203969.contigs.RAST.CDS.227 | -
H2O Transport via Diffusion | H2O [extracellular space] ⇌ H2O [cytosol] | several | - | - | -
hydrogen transport | Hydrogen [cytosol] ⇌ Hydrogen [extracellular space] | several | - | - | -
Heme transport via ABC system | ATP [cytosol] + H2O [cytosol] + Protoheme [extracellular space] → ADP [cytosol] + H+ [cytosol] + Protoheme [cytosol] + phosphate [cytosol] | several | 3.6.3.41 | - | -
Mercury (Hg+2) ABC transporter | ATP [cytosol] + H2O [cytosol] + Hg2+ [cytosol] → ADP [cytosol] + H+ [cytosol] + Hg2+ [extracellular space] + phosphate [cytosol] | several | - | ERR1203969.contigs.RAST.CDS.2567 or ERR1203969.contigs.RAST.CDS.300 or ERR1203969.contigs.RAST.CDS.299 or ERR1203969.contigs.RAST.CDS.292 | -
L-histidine transport via ABC system | ATP [cytosol] + H2O [cytosol] + L-histidine [extracellular space] → ADP [cytosol] + H+ [cytosol] + L-histidine [cytosol] + phosphate [cytosol] | several | 3.6.3.21 | ERR1203969.contigs.RAST.CDS.1267 | -
Hypoxanthine Transport | Hypoxanthine [extracellular space] ⇌ Hypoxanthine [cytosol] | several | - | ERR1203969.contigs.RAST.CDS.1625 | -
Transport of Inositol via Proton Symport | H+ [extracellular space] + myo-inositol [extracellular space] ⇌ H+ [cytosol] + myo-inositol [cytosol] | several | 2.6.1.42 | - | -
Inulin import through ABC transport system | ATP [cytosol] + H2O [cytosol] + Chicory inulin [extracellular space] → ADP [cytosol] + H+ [cytosol] + Chicory inulin [cytosol] + phosphate [cytosol] | several | - | - | -
lactose transport via ABC system (import) | ATP [cytosol] + H2O [cytosol] + Lactose [extracellular space] → ADP [cytosol] + H+ [cytosol] + Lactose [cytosol] + phosphate [cytosol] | several | - | - | -
L-leucine reversible transport via proton symport | H+ [extracellular space] + L-leucine [extracellular space] ⇌ H+ [cytosol] + L-leucine [cytosol] | several | - | - | -
maltohexaose transport via ABC system | ATP [cytosol] + H2O [cytosol] + Maltohexaose [extracellular space] → ADP [cytosol] + H+ [cytosol] + Maltohexaose [cytosol] + phosphate [cytosol] | several | - | ERR1203969.contigs.RAST.CDS.435 | -
Maltotriose transport via ABC system | ATP [cytosol] + H2O [cytosol] + maltotriose [extracellular space] → ADP [cytosol] + H+ [cytosol] + maltotriose [cytosol] + phosphate [cytosol] | several | 3.6.3 | ERR1203969.contigs.RAST.CDS.435 and unknown genes | -
maltose transport via ABC system | ATP [cytosol] + H2O [cytosol] + Maltose [extracellular space] → ADP [cytosol] + H+ [cytosol] + Maltose [cytosol] + phosphate [cytosol] | several | 3.6.3.19 | ((ERR1203969.contigs.RAST.CDS.154 or ERR1203969.contigs.RAST.CDS.1850 or ERR1203969.contigs.RAST.CDS.286) and (ERR1203969.contigs.RAST.CDS.1851 or ERR1203969.contigs.RAST.CDS.155 or ERR1203969.contigs.RAST.CDS.285) and (ERR1203969.contigs.RAST.CDS.1852 or ERR1203969.contigs.RAST.CDS.156)) or (ERR1203969.contigs.RAST.CDS.1853 or ERR1203969.contigs.RAST.CDS.1756) or (ERR1203969.contigs.RAST.CDS.435 and unknown genes | -
maltose transport via PEP:Pyr PTS | Maltose [extracellular space] + Phosphoenolpyruvate [cytosol] → Maltose 6-phosphate [cytosol] + Pyruvate [cytosol] | several | - | unknown gene and ERR1203969.contigs.RAST.CDS.275 and ERR1203969.contigs.RAST.CDS.275 and (ERR1203969.contigs.RAST.CDS.1626 or ERR1203969.contigs.RAST.CDS.1168) | -
mannotriose transport via ABC transporter | ATP [cytosol] + H2O [cytosol] + mannotriose (beta-1,4) [extracellular space] → ADP [cytosol] + H+ [cytosol] + mannotriose (beta-1,4) [cytosol] + phosphate [cytosol] | several | - | - | -
D-mannose transport via PEP:Pyr PTS | D-Mannose [extracellular space] + Phosphoenolpyruvate [cytosol] → D-Mannose 6-phosphate [cytosol] + Pyruvate [cytosol] | several | - | unknown genes and (ERR1203969.contigs.RAST.CDS.1626 or ERR1203969.contigs.RAST.CDS.1168) and unknown gene | -
Melibiose transport in via symport, reversible | H+ [extracellular space] + Melibiose [extracellular space] ⇌ H+ [cytosol] + Melibiose [cytosol] | several | - | ERR1203969.contigs.RAST.CDS.339 | -
L-methionyl-L-alanine transport via ABC system | ATP [cytosol] + H2O [cytosol] + L-methionyl-L-alanine [extracellular space] → ADP [cytosol] + H+ [cytosol] + L-methionyl-L-alanine [cytosol] + phosphate [cytosol] | several | - | ERR1203969.contigs.RAST.CDS.2344 or ERR1203969.contigs.RAST.CDS.2346 or ERR1203969.contigs.RAST.CDS.2345 or ERR1203969.contigs.RAST.CDS.2348 | -
Menaquinone secretion (menaquinone 7) | Menaquinone 7 [extracellular space] → Menaquinone 7 [cytosol] | several | - | - | -
mannitol transport via PEP:Pyr PTS | D-Mannitol [extracellular space] + Phosphoenolpyruvate [cytosol] → D-Mannitol 1-phosphate [cytosol] + Pyruvate [cytosol] | several | - | (ERR1203969.contigs.RAST.CDS.1168 or ERR1203969.contigs.RAST.CDS.1626) and unknown genes | -
manganese transport in via proton symport | H+ [extracellular space] + Mn2+ [extracellular space] → H+ [cytosol] + Mn2+ [cytosol] | several | - | ERR1203969.contigs.RAST.CDS.2882 | -
Sodium Proton Antiporter (H:Na Is 1:1) | H+ [extracellular space] + Sodium [cytosol] ⇌ H+ [cytosol] + Sodium [extracellular space] | several | - | ERR1203969.contigs.RAST.CDS.233 or (ERR1203969.contigs.RAST.CDS.233 and unknown gene) | -
Transport of Ammonium ion | Ammonium [extracellular space] ⇌ Ammonium [cytosol] | several | 3.2.1.18 | - | -
O2 transport in via diffusion | O2 [extracellular space] → O2 [cytosol] | several | - | - | -
Octadecanoate transport via proton symport | H+ [extracellular space] + octadecanoate (n-C18:0) [extracellular space] → H+ [cytosol] + octadecanoate (n-C18:0) [cytosol] | several | - | - | -
Lead (Pb+2) ABC transporter | ATP [cytosol] + H2O [cytosol] + Lead [cytosol] → ADP [cytosol] + H+ [cytosol] + Lead [extracellular space] + phosphate [cytosol] | several | - | ERR1203969.contigs.RAST.CDS.292 or ERR1203969.contigs.RAST.CDS.299 or ERR1203969.contigs.RAST.CDS.2567 or ERR1203969.contigs.RAST.CDS.300 | -
L-phenylalanine reversible transport via proton symport | H+ [extracellular space] + L-phenylalanine [extracellular space] ⇌ H+ [cytosol] + L-phenylalanine [cytosol] | several | - | - | -
phosphate transport via ABC system | ATP [cytosol] + H2O [cytosol] + phosphate [extracellular space] → ADP [cytosol] + H+ [cytosol] + 2 phosphate [cytosol] | several | 3.6.3.27 | (ERR1203969.contigs.RAST.CDS.2618 or ERR1203969.contigs.RAST.CDS.2891) and (ERR1203969.contigs.RAST.CDS.2890 or ERR1203969.contigs.RAST.CDS.2617) and (ERR1203969.contigs.RAST.CDS.2616 or ERR1203969.contigs.RAST.CDS.2889) and (ERR1203969.contigs.RAST.CDS.2615 or ERR1203969.contigs.RAST.CDS.2888) | -
PIt7ir | 3 Sodium [extracellular space] + phosphate [extracellular space] → 3 Sodium [cytosol] + phosphate [cytosol] | several | - | ERR1203969.contigs.RAST.CDS.2687 or ERR1203969.contigs.RAST.CDS.2594 | -
proline transporter | Sodium [extracellular space] + L-proline [extracellular space] ⇌ Sodium [cytosol] + L-proline [cytosol] | several | - | ERR1203969.contigs.RAST.CDS.2118 | -
Putrescine-ABC transport | ATP [cytosol] + H2O [cytosol] + Putrescine [extracellular space] → ADP [cytosol] + H+ [cytosol] + phosphate [cytosol] + Putrescine [cytosol] | several | 3.6.3.31 | unknown gene and ERR1203969.contigs.RAST.CDS.397 and unknown gene and ERR1203969.contigs.RAST.CDS.396 and ERR1203969.contigs.RAST.CDS.395 and unknown genes | -
raffinose transport via ABC system (import) | ATP [cytosol] + H2O [cytosol] + Raffinose [extracellular space] → ADP [cytosol] + H+ [cytosol] + phosphate [cytosol] + Raffinose [cytosol] | several | - | - | -
riboflavin transport in via proton symport reversible | H+ [extracellular space] + Riboflavin [extracellular space] ⇌ H+ [cytosol] + Riboflavin [cytosol] | several | - | ERR1203969.contigs.RAST.CDS.1169 | -
salicin transport via PEP:Pyr PTS | Phosphoenolpyruvate [cytosol] + Salicin [extracellular space] → Pyruvate [cytosol] + Salicin 6-phosphate [cytosol] | several | - | unknown genes and (ERR1203969.contigs.RAST.CDS.1626 or ERR1203969.contigs.RAST.CDS.1168) | -
D sorbitol transport via PEPPyr PTS | Phosphoenolpyruvate [cytosol] + D-glucitol [extracellular space] → Pyruvate [cytosol] + D-Sorbitol 6-phosphate [cytosol] | several | - | unknown gene and (ERR1203969.contigs.RAST.CDS.1168 or ERR1203969.contigs.RAST.CDS.1626) and unknown genes | -
D sorbitol transport in via proton symport | H+ [extracellular space] + D-glucitol [extracellular space] ⇌ H+ [cytosol] + D-glucitol [cytosol] | several | - | - | -
Siroheme transport via ABC system | ATP [cytosol] + H2O [cytosol] + Siroheme [extracellular space] → ADP [cytosol] + H+ [cytosol] + phosphate [cytosol] + Siroheme [cytosol] | several | - | - | -
sulfate transport in via proton symport | H+ [extracellular space] + sulfate [extracellular space] ⇌ H+ [cytosol] + sulfate [cytosol] | several | - | ERR1203969.contigs.RAST.CDS.576 or ERR1203969.contigs.RAST.CDS.875 or ERR1203969.contigs.RAST.CDS.577 | -
spermidine transport via ABC system | ATP [cytosol] + H2O [cytosol] + Spermidine [extracellular space] → ADP [cytosol] + H+ [cytosol] + phosphate [cytosol] + Spermidine [cytosol] | several | 3.6.3.31 | unknown genes and ERR1203969.contigs.RAST.CDS.397 and ERR1203969.contigs.RAST.CDS.396 and unknown genes and ERR1203969.contigs.RAST.CDS.395 | -
stachyose transport via ABC system (import) | ATP [cytosol] + H2O [cytosol] + Stachyose [extracellular space] → ADP [cytosol] + H+ [cytosol] + phosphate [cytosol] + Stachyose [cytosol] | several | - | - | -
succinate transport via proton symport | H+ [extracellular space] + Succinate [extracellular space] ⇌ H+ [cytosol] + Succinate [cytosol] | several | - | - | -
sucrose transport via PEP:Pyr PTS | Phosphoenolpyruvate [cytosol] + Sucrose [extracellular space] → Pyruvate [cytosol] + Sucrose 6-phosphate [cytosol] | several | 2.7.1.69 | (ERR1203969.contigs.RAST.CDS.2308 or ERR1203969.contigs.RAST.CDS.2428 or ERR1203969.contigs.RAST.CDS.12) and (ERR1203969.contigs.RAST.CDS.1626 or ERR1203969.contigs.RAST.CDS.1168) and (ERR1203969.contigs.RAST.CDS.12 or ERR1203969.contigs.RAST.CDS.2428 or ERR1203969.contigs.RAST.CDS.2308) and unknown gene | -
trehalose transport via PEP:Pyr PTS | Phosphoenolpyruvate [cytosol] + Trehalose [extracellular space] → Pyruvate [cytosol] + alpha,alpha-Trehalose 6-phosphate [cytosol] | several | 2.7.1.69 | unknown genes and (ERR1203969.contigs.RAST.CDS.1168 or ERR1203969.contigs.RAST.CDS.1626) | -
L-tryptophan reversible transport via proton symport | H+ [extracellular space] + L-tryptophan [extracellular space] ⇌ H+ [cytosol] + L-tryptophan [cytosol] | several | - | - | -
Tetradecanoate transport via proton symport | H+ [extracellular space] + tetradecanoate (n-C14:0) [extracellular space] → H+ [cytosol] + tetradecanoate (n-C14:0) [cytosol] | several | - | - | -
L-tyrosine reversible transport via proton symport | H+ [extracellular space] + L-tyrosine [extracellular space] ⇌ H+ [cytosol] + L-tyrosine [cytosol] | several | - | - | -
uracil transport in via proton symport | H+ [extracellular space] + uracil [extracellular space] → H+ [cytosol] + uracil [cytosol] | several | - | ERR1203969.contigs.RAST.CDS.2817 | -
xanthine transport in via proton symport | H+ [extracellular space] + Xanthine [extracellular space] → H+ [cytosol] + Xanthine [cytosol] | several | - | ERR1203969.contigs.RAST.CDS.2316 or ERR1203969.contigs.RAST.CDS.2191 | -
D-xylose transport via ABC system | ATP [cytosol] + H2O [cytosol] + aldehydo-D-xylose [extracellular space] → ADP [cytosol] + H+ [cytosol] + phosphate [cytosol] + aldehydo-D-xylose [cytosol] | several | - | - | -
D-Xylose Reversible Transport | aldehydo-D-xylose [extracellular space] ⇌ aldehydo-D-xylose [cytosol] | several | - | ERR1203969.contigs.RAST.CDS.426 or ERR1203969.contigs.RAST.CDS.2554 or ERR1203969.contigs.RAST.CDS.425 or ERR1203969.contigs.RAST.CDS.2534 or ERR1203969.contigs.RAST.CDS.8 or ERR1203969.contigs.RAST.CDS.537 | -
zinc transport via ABC system | ATP [cytosol] + H2O [cytosol] + Zinc [extracellular space] → ADP [cytosol] + H+ [cytosol] + phosphate [cytosol] + Zinc [cytosol] | several | 3.6.3.5 | unknown genes and ERR1203969.contigs.RAST.CDS.2414 | -
Major Facilitator (Mfs) Tcdb:2.A.18.6.3 | L-glutamate [extracellular space] + Sodium [extracellular space] → L-glutamate [cytosol] + Sodium [cytosol] | several | - | ERR1203969.contigs.RAST.CDS.1974 or ERR1203969.contigs.RAST.CDS.560 or ERR1203969.contigs.RAST.CDS.199 | -
Y+Lat2 Utilized Transport | L-arginine [extracellular space] + Ornithine [cytosol] ⇌ L-arginine [cytosol] + Ornithine [extracellular space] | several | - | ERR1203969.contigs.RAST.CDS.742 | -
Major Facilitator(MFS) TCDB:2.A.1.14.6 | Chloride [extracellular space] ⇌ Chloride [cytosol] | several | - | ERR1203969.contigs.RAST.CDS.2502 | -
Copper transport via ABC system | ATP [cytosol] + Cu2+ [extracellular space] + H2O [cytosol] → ADP [cytosol] + Cu2+ [cytosol] + H+ [cytosol] + phosphate [cytosol] | several | 3.6.3.4 | ERR1203969.contigs.RAST.CDS.292 or ERR1203969.contigs.RAST.CDS.2567 or ERR1203969.contigs.RAST.CDS.300 or ERR1203969.contigs.RAST.CDS.299 | -
Copper export via ATPase | ATP [cytosol] + Cu2+ [cytosol] + H2O [cytosol] → ADP [cytosol] + Cu2+ [extracellular space] + H+ [cytosol] + phosphate [cytosol] | several | 3.6.3, 3.6.3.4 | ERR1203969.contigs.RAST.CDS.299 or ERR1203969.contigs.RAST.CDS.300 or ERR1203969.contigs.RAST.CDS.2567 or ERR1203969.contigs.RAST.CDS.292 | -
potassium transport via uniport reversible (facilitated diffusion) | potassium [extracellular space] ⇌ potassium [cytosol] | several | - | - | -
potassium proton antiporter irreversible | H+ [extracellular space] + potassium [cytosol] → H+ [cytosol] + potassium [extracellular space] | several | - | (ERR1203969.contigs.RAST.CDS.1584 or ERR1203969.contigs.RAST.CDS.2566) or ERR1203969.contigs.RAST.CDS.1459 or (ERR1203969.contigs.RAST.CDS.1583 or ERR1203969.contigs.RAST.CDS.2565 or ERR1203969.contigs.RAST.CDS.1460) | -
magnesium transport via ABC system | ATP [cytosol] + H2O [cytosol] + magnesium [extracellular space] → ADP [cytosol] + H+ [cytosol] + magnesium [cytosol] + phosphate [cytosol] | several | 3.6.3.2 | - | -
magnesium transport in/out via permease (no H+) | magnesium [cytosol] ⇌ magnesium [extracellular space] | several | - | ERR1203969.contigs.RAST.CDS.2865 | -
D-ribose transport out via ABC system | ATP [cytosol] + H2O [cytosol] + D-ribose [cytosol] → ADP [cytosol] + H+ [cytosol] + phosphate [cytosol] + D-ribose [extracellular space] | several | - | unknown genes and (ERR1203969.contigs.RAST.CDS.1810 or ERR1203969.contigs.RAST.CDS.277 or ERR1203969.contigs.RAST.CDS.279) and unknown gene | -
D-ribose transport via ABC system | ATP [cytosol] + H2O [cytosol] + D-ribose [extracellular space] → ADP [cytosol] + H+ [cytosol] + phosphate [cytosol] + D-ribose [cytosol] | several | 3.6.3.17 | unknown genes and (ERR1203969.contigs.RAST.CDS.277 or ERR1203969.contigs.RAST.CDS.279 or ERR1203969.contigs.RAST.CDS.1810) and unknown gene | -

Genes: ERR1203969.contigs.RAST.CDS.1168, ERR1203969.contigs.RAST.CDS.1626, ERR1203969.contigs.RAST.CDS.1467, ERR1203969.contigs.RAST.CDS.1465, ERR1203969.contigs.RAST.CDS.1466, ERR1203969.contigs.RAST.CDS.2344, ERR1203969.contigs.RAST.CDS.2346, ERR1203969.contigs.RAST.CDS.2345, ERR1203969.contigs.RAST.CDS.2348, ERR1203969.contigs.RAST.CDS.2262, ERR1203969.contigs.RAST.CDS.204, ERR1203969.contigs.RAST.CDS.1852, ERR1203969.contigs.RAST.CDS.156, ERR1203969.contigs.RAST.CDS.285, ERR1203969.contigs.RAST.CDS.1851, ERR1203969.contigs.RAST.CDS.155, ERR1203969.contigs.RAST.CDS.154, ERR1203969.contigs.RAST.CDS.1850, ERR1203969.contigs.RAST.CDS.286, ERR1203969.contigs.RAST.CDS.1756, ERR1203969.contigs.RAST.CDS.1853, ERR1203969.contigs.RAST.CDS.2812, ERR1203969.contigs.RAST.CDS.1764, ERR1203969.contigs.RAST.CDS.369, ERR1203969.contigs.RAST.CDS.292, ERR1203969.contigs.RAST.CDS.300, ERR1203969.contigs.RAST.CDS.2567, ERR1203969.contigs.RAST.CDS.299, ERR1203969.contigs.RAST.CDS.1759, ERR1203969.contigs.RAST.CDS.2865, ERR1203969.contigs.RAST.CDS.2340, ERR1203969.contigs.RAST.CDS.2341, ERR1203969.contigs.RAST.CDS.2660, ERR1203969.contigs.RAST.CDS.2522, ERR1203969.contigs.RAST.CDS.2802, ERR1203969.contigs.RAST.CDS.277, ERR1203969.contigs.RAST.CDS.279, ERR1203969.contigs.RAST.CDS.1810, ERR1203969.contigs.RAST.CDS.2574, ERR1203969.contigs.RAST.CDS.38, ERR1203969.contigs.RAST.CDS.2198, ERR1203969.contigs.RAST.CDS.1426, ERR1203969.contigs.RAST.CDS.188, ERR1203969.contigs.RAST.CDS.187, ERR1203969.contigs.RAST.CDS.278, ERR1203969.contigs.RAST.CDS.335, ERR1203969.contigs.RAST.CDS.192, ERR1203969.contigs.RAST.CDS.275, ERR1203969.contigs.RAST.CDS.1576, ERR1203969.contigs.RAST.CDS.1575, ERR1203969.contigs.RAST.CDS.1103, ERR1203969.contigs.RAST.CDS.1974, ERR1203969.contigs.RAST.CDS.560, ERR1203969.contigs.RAST.CDS.567, ERR1203969.contigs.RAST.CDS.227, ERR1203969.contigs.RAST.CDS.1267, ERR1203969.contigs.RAST.CDS.1625, ERR1203969.contigs.RAST.CDS.1584, ERR1203969.contigs.RAST.CDS.2566, ERR1203969.contigs.RAST.CDS.1459, ERR1203969.contigs.RAST.CDS.1583, ERR1203969.contigs.RAST.CDS.2565, ERR1203969.contigs.RAST.CDS.1460, ERR1203969.contigs.RAST.CDS.435, ERR1203969.contigs.RAST.CDS.339, ERR1203969.contigs.RAST.CDS.2882, ERR1203969.contigs.RAST.CDS.233, ERR1203969.contigs.RAST.CDS.2618, ERR1203969.contigs.RAST.CDS.2891, ERR1203969.contigs.RAST.CDS.2890, ERR1203969.contigs.RAST.CDS.2617, ERR1203969.contigs.RAST.CDS.2616, ERR1203969.contigs.RAST.CDS.2889, ERR1203969.contigs.RAST.CDS.2615, ERR1203969.contigs.RAST.CDS.2888, ERR1203969.contigs.RAST.CDS.2687, ERR1203969.contigs.RAST.CDS.2594, ERR1203969.contigs.RAST.CDS.2118, ERR1203969.contigs.RAST.CDS.397, ERR1203969.contigs.RAST.CDS.396, ERR1203969.contigs.RAST.CDS.395, ERR1203969.contigs.RAST.CDS.1169, ERR1203969.contigs.RAST.CDS.576, ERR1203969.contigs.RAST.CDS.875, ERR1203969.contigs.RAST.CDS.577, ERR1203969.contigs.RAST.CDS.2308, ERR1203969.contigs.RAST.CDS.2428, ERR1203969.contigs.RAST.CDS.12, ERR1203969.contigs.RAST.CDS.2817, ERR1203969.contigs.RAST.CDS.2316, ERR1203969.contigs.RAST.CDS.2191, ERR1203969.contigs.RAST.CDS.426, ERR1203969.contigs.RAST.CDS.2554, ERR1203969.contigs.RAST.CDS.425, ERR1203969.contigs.RAST.CDS.2534, ERR1203969.contigs.RAST.CDS.8, ERR1203969.contigs.RAST.CDS.537, ERR1203969.contigs.RAST.CDS.2414, ERR1203969.contigs.RAST.CDS.199, ERR1203969.contigs.RAST.CDS.742, ERR1203969.contigs.RAST.CDS.2502

Subsystem: Transport, extracellular